Molybdopterin biosynthesis in Kouleothrix aurantiaca

Class: Cofactor biosynthesis. Proteins placed by automatic annotation (unreviewed entries).

Member: molybdopterin molybdotransferase (EC 2.10.1.1). Genes: SE17_41205 (A0A0P9CXV7), SE17_19965 (A0A0P9HB81)
  adenylyl-molybdopterin + molybdate = Mo-molybdopterin + AMP + H(+) [RHEA:35047]
Member: GTP 3',8-cyclase (EC 4.1.99.22). Genes: moaA (SE17_27415, A0A0P9FCE7)
  GTP + AH2 + S-adenosyl-L-methionine = (8S)-3',8-cyclo-7,8-dihydroguanosine 5'-triphosphate + 5'-deoxyadenosine + L-methionine + A + H(+) [RHEA:49576]
Other members. Genes: SE17_30515 (A0A0P9FB45), SE17_27855 (A0A0P9FCA1), SE17_40005 (A0A0P9H230)
